Organism: Cyanidioschyzon merolae
Source: MapMan bin assignment (Mercator4 X4, Ensembl Plants 39)

RS31/40/41 factor (1):
CYME_CMO009C

MapMan bin: RNA processing > RNA splicing > spliceosome-associated non-snRNP factors
Identifier: 16.4.6
Parent bin: RNA processing > RNA splicing
Child terms with annotated genes: RNA processing > RNA splicing > spliceosome-associated non-snRNP factors > RS31/40/41 splicing factor (1)
